Lipoprotein biosynthesis (diacylglyceryl transfer) in Yoonia vestfoldensis SKA53

Class: Protein modification. Proteins placed by automatic annotation (unreviewed entries).

Member: phosphatidylglycerol--prolipoprotein diacylglyceryl transferase (EC 2.5.1.145). Genes: lgt (SKA53_01801, A3V3N3)
  L-cysteinyl-[prolipoprotein] + a 1,2-diacyl-sn-glycero-3-phospho-(1'-sn-glycerol) = an S-1,2-diacyl-sn-glyceryl-L-cysteinyl-[prolipoprotein] + sn-glycerol 1-phosphate + H(+) [RHEA:56712]
